AGORA2 Bacteroides pectinophilus ATCC 43243: Tryptophan metabolism
Organism: Bacteroides pectinophilus ATCC 43243
9 reactions and 10 genes.

1. anthranilate synthase (ANS), EC 4.1.3.27
   chorismate + L-glutamine -> anthranilate + L-glutamate + H+ + Pyruvate  (cytosol)
   Genes: 483218.5.2817_1.peg or 483218.5.2818_2_5.peg

2. anthranilate phosphoribosyltransferase (ANPRT), EC 2.4.2.18
   anthranilate + 5-Phospho-alpha-D-ribose 1-diphosphate -> Diphosphate + N-(5-Phospho-D-ribosyl)anthranilate  (cytosol)
   Genes: 483218.5.2818_2_5.peg

3. phosphoribosylanthranilate isomerase (PRAI), EC 5.3.1.24
   N-(5-Phospho-D-ribosyl)anthranilate <-> 1-(2-Carboxyphenylamino)-1-deoxy-D-ribulose 5-phosphate  (cytosol)
   Genes: 483218.5.2820_6_11.peg

4. indole-3-glycerol-phosphate synthase (IGPS), EC 4.1.1.48
   1-(2-Carboxyphenylamino)-1-deoxy-D-ribulose 5-phosphate + H+ -> C-(3-Indolyl)-glycerol 3-phosphate + CO2 + H2O  (cytosol)
   Genes: 483218.5.2819_9.peg

5. tryptophan synthase (indoleglycerol phosphate) (TRPS1), EC 4.2.1.20
   C-(3-Indolyl)-glycerol 3-phosphate + L-serine -> Glyceraldehyde 3-phosphate + H2O + L-tryptophan  (cytosol)
   Genes: 483218.5.2820_6_11.peg or 483218.5.2821_10.peg

6. tryptophan transaminase (TRPTA), EC 2.6.1.27
   2-Oxoglutarate + L-tryptophan <-> L-glutamate + Indolepyruvate  (cytosol)
   Genes: 483218.5.peg.2210

7. tryptophan synthase (indoleglycerol phosphate) (TRPS3), EC 4.1.2.8, 4.2.1.20
   C-(3-Indolyl)-glycerol 3-phosphate -> Glyceraldehyde 3-phosphate + Indole  (cytosol)
   Genes: 483218.5.peg.2820 and 483218.5.peg.2821

8. tryptophan synthase (indole) (TRPS2), EC 4.2.1.122, 4.2.1.20
   Indole + L-serine -> H2O + L-tryptophan  (cytosol)
   Genes: 483218.5.peg.2820 and 483218.5.peg.2821

9. anthranilate synthase 2 (ANS2), EC 4.1.3.27
   chorismate + Ammonium -> anthranilate + H2O + H+ + Pyruvate  (cytosol)
   Genes: 483218.5.peg.2817 and 483218.5.peg.2818

Genes: 483218.5.2818_2_5.peg, 483218.5.2817_1.peg, 483218.5.peg.2817, 483218.5.peg.2818, 483218.5.2819_9.peg, 483218.5.2820_6_11.peg, 483218.5.2821_10.peg, 483218.5.peg.2820, 483218.5.peg.2821, 483218.5.peg.2210